EMBL GEMs Pontibacter roseus DSM 17521: Reactions with no subsystem
Organism: Pontibacter roseus DSM 17521
15 reactions and 10 genes.

1. Cystathionine b synthase (CYSTS_2)
   L-Homocysteine + L-Serine -> H2O + L Cystathionine  (cytosol)

2. Cystathionine g lyase (CYSTGL_1)
   H2O + L Cystathionine -> 2-Oxobutanoate + L-Cysteine + Ammonium  (cytosol)
   Genes: WP_018477027.1

3. SCYSSL (SCYSSL_1)
   2 Reduced glutathione + S-Sulfo-L-cysteine <-> L-Cysteine + Oxidized glutathione + H+ + Sulfite  (cytosol)

4. Biomass reaction (Growth)
   0.000215957 10-Formyltetrahydrofolate + 0.497466 L-Alanine + 0.000215957 S-Adenosyl-L-methionine + 0.286451 L-Arginine + 0.233442 L-Asparagine + 0.233442 L-Aspartate + 52.4155 ATP + 0.00504062 Calcium + 0.00504062 Chloride + 0.000557809 CoA + 9.68419e-05 Co2+ + 0.129292 CTP + 0.000686609 Cu2+ + 0.0886878 L-Cysteine + 0.0253397 DATP + 0.0261638 DCTP + 0.0261638 DGTP + 0.0253397 DTTP + 0.000215957 FAD + 0.00650293 Fe2+ + 0.00756142 Fe3+ + 0.254849 L-Glutamine + 0.254849 L-Glutamate + 0.59329 Glycine + 0.208303 GTP + 47.0666 H2O + 0.0917461 L-Histidine + 0.281354 L-Isoleucine + 0.189029 Potassium + 0.436303 L-Leucine + 0.332324 L-Lysine + 0.148832 L-Methionine + 0.00840103 Magnesium + 0.000215957 5,10-Methylenetetrahydrofolate + 0.000669178 Mn2+ + 9.68419e-05 Menaquinol 8 + 0.00177318 NAD+ + 0.000432883 NADP+ + 0.179414 L-Phenylalanine + 0.214074 L-Proline + 0.000215957 Pyridoxal 5'-phosphate + 0.000215957 Riboflavin + 0.208977 L-Serine + 0.004201 Sulfate + 0.000215957 5,6,7,8-Tetrahydrofolate + 0.000215957 Thiamine diphosphate + 0.245675 L-Threonine + 0.0550478 L-Tryptophan + 0.133541 L-Tyrosine + 0.0968419 Undecaprenyl-diphospho-N-acetylmuramoyl-(N-acetylglucosamine)-L-ala-D-glu-meso-2,6-diaminopimeloyl-D-ala-D-ala + 0.139553 UTP + 0.409798 L-Valine + 0.000330231 Zinc -> 52.2462 ADP + 52.2462 H+ + 52.242 Phosphate + 0.749462 Diphosphate  (cytosol)

5. 3 hydroxyacyl CoA dehydratase  3 hydroxydodecanoyl CoA (ECOAH5_2)
   (S)-3-Hydroxydodecanoyl-CoA <-> H2O + Trans Dodec 2 enoyl CoA  (cytosol)

6. NAD(P)H-flavin oxidoreductase (FLDO), EC 1.5.1.39
   Reduced FMN + NADP+ -> FMN + H+ + NADPH  (cytosol)
   Genes: WP_018479378.1

7. Glutathione peroxidase (GTHPe_1)
   Oxidized glutathione + 2 H2O <-> 2 Reduced glutathione + Hydrogen peroxide  (extracellular space)
   Genes: WP_018476591.1

8. 3 hydroxyacyl CoA dehydrogenase  acetoacetyl CoA (HACD1_2)
   Acetoacetyl-CoA + H+ + NADH <-> NAD+ + S 3 Hydroxybutyryl CoA  (cytosol)
   Genes: WP_018478121.1 or WP_018479914.1

9. 3 hydroxyacyl CoA dehydratase  3 hydroxybutanoyl CoA (ECOAH1_2)
   S 3 Hydroxybutyryl CoA <-> Crotonoyl-CoA + H2O  (cytosol)

10. IMP cyclohydrolase (ICH), EC 3.5.4.10
   5-Formamido-1-(5-phospho-D-ribosyl)imidazole-4-carboxamide -> H2O + IMP  (cytosol)
   Genes: WP_018476706.1

11. Nicotinate phosphoribosyltransferase (NCTPPRT)
   Nicotinate D-ribonucleotide + Diphosphate <-> H+ + Nicotinate + 5-Phospho-alpha-D-ribose 1-diphosphate  (cytosol)
   Genes: WP_018478960.1

12. Phosphoglucosamine mutase (PGAMTi), EC 5.4.2.10
   D-Glucosamine 6-phosphate -> D-Glucosamine 1-phosphate  (cytosol)

13. Phosphoglycerate kinase (PGK_1)
   3-Phospho-D-glyceroyl phosphate + ADP <-> 3-Phospho-D-glycerate + ATP  (cytosol)
   Genes: WP_018478508.1

14. Phosphoglycerate mutase (PGM_1), EC 5.4.2.12
   3-Phospho-D-glycerate <-> D-Glycerate 2-phosphate  (cytosol)
   Genes: WP_026236110.1

15. Xylose isomerase (XYLI2i), EC 5.3.1.5
   D-Fructose -> D-Glucose  (cytosol)
   Genes: WP_018479480.1